# Chromatin organisation > histone chaperone activities > CAF1 histone chaperone complex > component CAF1b/FAS2

Organism: Musa acuminata
Source: MapMan bin assignment (PLAZA 5.0)

Genes assigned to this bin (1):
- Ma09_g00310

Identifier: 12.2.1.2
Parent bin: Chromatin organisation > histone chaperone activities > CAF1 histone chaperone complex
